Purine and Pyrimidine Biosynthesis in Pseudoalteromonas rubra SCSIO 6842
Subsystem of EMBL GEMs Pseudoalteromonas rubra SCSIO 6842, a genome-scale metabolic model of Pseudoalteromonas rubra SCSIO 6842. It holds 23 reactions and 23 genes.
The model file names no subsystems; reactions are grouped by the subsystem or pathway that their identifiers have in BiGG, VMH, KEGG or MetaCyc, so a group may be only a fragment of its pathway.

reaction | equation | compartment | EC | gene rule | PMID
Adenylosuccinate synthase | L-Aspartate + GTP + IMP => N6-(1,2-Dicarboxyethyl)-AMP + GDP + 2 H+ + Phosphate | cytosol | 6.3.4.4 | PRUB_RS04870 | -
Adenylsuccinate lyase | N6-(1,2-Dicarboxyethyl)-AMP <=> AMP + Fumarate | cytosol | 4.3.2.2 | WP_058795158.1 | -
Adenylosuccinate lyase | (S)-2-[5-Amino-1-(5-phospho-D-ribosyl)imidazole-4-carboxamido]succinate <=> 5-Amino-1-(5-Phospho-D-ribosyl)imidazole-4-carboxamide + Fumarate | cytosol | 4.3.2.2 | WP_058795158.1 | -
Phosphoribosylaminoimidazolecarboxamide formyltransferase | 10-Formyltetrahydrofolate + 5-Amino-1-(5-Phospho-D-ribosyl)imidazole-4-carboxamide <=> 5-Formamido-1-(5-phospho-D-ribosyl)imidazole-4-carboxamide + 5,6,7,8-Tetrahydrofolate | cytosol | 2.1.2.3 | WP_058797166.1 | -
IMP cyclohydrolase | H2O + IMP <=> 5-Formamido-1-(5-phospho-D-ribosyl)imidazole-4-carboxamide | cytosol | 3.5.4.10 | WP_058797166.1 | -
Phosphoribosylglycinamide formyltransferase | 10-Formyltetrahydrofolate + N1-(5-Phospho-D-ribosyl)glycinamide <=> N2-Formyl-N1-(5-phospho-D-ribosyl)glycinamide + H+ + 5,6,7,8-Tetrahydrofolate | cytosol | 2.1.2.2 | WP_058795092.1 or WP_058796612.1 | -
Phosphoribosylformylglycinamidine synthase | ATP + N2-Formyl-N1-(5-phospho-D-ribosyl)glycinamide + L-Glutamine + H2O => ADP + 2-(Formamido)-N1-(5-phospho-D-ribosyl)acetamidine + L-Glutamate + H+ + Phosphate | cytosol | 6.3.5.3 | WP_058797282.1 | -
Phosphoribosylaminoimidazole synthase | ATP + 2-(Formamido)-N1-(5-phospho-D-ribosyl)acetamidine => ADP + 5-amino-1-(5-phospho-D-ribosyl)imidazole + 2 H+ + Phosphate | cytosol | 6.3.3.1 | purM | -
Phosphoribosylaminoimidazole carboxylase | 5-amino-1-(5-phospho-D-ribosyl)imidazole + ATP + Bicarbonate => 5-phosphoribosyl-5-carboxyaminoimidazole + ADP + H+ + Phosphate | cytosol | 6.3.4.18 | WP_058795409.1 | -
Phosphoribosylaminoimidazole carboxylase (mutase rxn) | 5-amino-1-(5-phospho-D-ribosyl)imidazole-4-carboxylate <=> 5-phosphoribosyl-5-carboxyaminoimidazole | cytosol | 5.4.99.18 | WP_049865230.1 | -
Aspartate carbamoyltransferase | L-Aspartate + Carbamoyl phosphate => N-Carbamoyl-L-aspartate + H+ + Phosphate | cytosol | 2.1.3.2 | WP_058797320.1 | -
Dihydroorotase | (S)-Dihydroorotate + H2O <=> N-Carbamoyl-L-aspartate + H+ | cytosol | 3.5.2.3 | WP_058797194.1 or WP_058797320.1 or WP_058797426.1 | -
CTP synthase (glutamine) | ATP + L-Glutamine + H2O + UTP => ADP + CTP + L-Glutamate + 2 H+ + Phosphate | cytosol | 6.3.4.2 | WP_049864677.1 | -
Dihydoorotic acid dehydrogenase (quinone8) | (S)-Dihydroorotate + Ubiquinone-8 => Orotate + Ubiquinol-8 | cytosol | - | WP_058795247.1 | -
Orotate phosphoribosyltransferase | Orotidine 5'-phosphate + Diphosphate <=> Orotate + 5-Phospho-alpha-D-ribose 1-diphosphate | cytosol | 2.4.2.10 | WP_058796407.1 | -
Glutamine phosphoribosyldiphosphate amidotransferase | L-Glutamine + H2O + 5-Phospho-alpha-D-ribose 1-diphosphate => L-Glutamate + Diphosphate + 5-Phospho-beta-D-ribosylamine | cytosol | 2.4.2.14 | WP_058796059.1 | -
Phosphoribosylglycinamide synthase | ATP + Glycine + 5-Phospho-beta-D-ribosylamine <=> ADP + N1-(5-Phospho-D-ribosyl)glycinamide + H+ + Phosphate | cytosol | 6.3.4.13 | WP_058797165.1 | -
GAR transformylase-T | ATP + Formate + N1-(5-Phospho-D-ribosyl)glycinamide => ADP + N2-Formyl-N1-(5-phospho-D-ribosyl)glycinamide + H+ + Phosphate | cytosol | 2.1.2.- | WP_058796625.1 | -
Dihydroorotic acid (menaquinone-8) | (S)-Dihydroorotate + Menaquinone 8 => Menaquinol 8 + Orotate | cytosol | - | WP_058795247.1 | -
IMP dehydrogenase | H2O + IMP + NAD+ => H+ + NADH + Xanthosine 5'-phosphate | cytosol | 1.1.1.205 | guaB or WP_058796400.1 | -
GMP synthase | ATP + L-Glutamine + H2O + Xanthosine 5'-phosphate => AMP + L-Glutamate + GMP + 2 H+ + Diphosphate | cytosol | 6.3.5.2 | WP_058796378.1 | -
Orotidine-5'-phosphate decarboxylase | H+ + Orotidine 5'-phosphate => CO2 + UMP | cytosol | 4.1.1.23 | WP_058795483.1 | -
Phosphoribosylaminoimidazolesuccinocarboxamide synthase | 5-amino-1-(5-phospho-D-ribosyl)imidazole-4-carboxylate + L-Aspartate + ATP => (S)-2-[5-Amino-1-(5-phospho-D-ribosyl)imidazole-4-carboxamido]succinate + ADP + H+ + Phosphate | cytosol | 6.3.2.6 | WP_058797079.1 | -